Arsenic uptake and detoxification

Organism: Capsella rubella
Source: Plant Reactome R-CRU-9618218; GO: arsenate ion transmembrane transport (GO:1901684)

Inferred computationally, by protein orthology, from the curated rice pathway; names of forms and residue numbers follow that pathway's proteins.

Parent pathway: Response to heavy metals

Steps (the source gives no order; links and order are inferred where one step's product is used by another), forming a cycle whose starting point here is arbitrary:

1. Arsenite export Lsi2
Inputs: arsenite(3-) [cytosol]
Outputs: arsenite(3-) [extracellular region]
Catalyst: Carubv10008913m [plasma membrane], arsenite transmembrane transporter activity
Leads to: step 2, step 3

2. Arsenite import by aquaporins
Inputs: arsenite(3-) [extracellular region]
Outputs: arsenite(3-) [cytosol]
Catalyst: Aquaporins [plasma membrane], arsenite transmembrane transporter activity
Where:
  Aquaporins = any of Homologues of Lsi1, Homologues of NIP3;1, Homologues of NIP3;2
  Homologues of Lsi1 = any of Carubv10005388m, Carubv10025497m, Carubv10010843m, Carubv10005365m
  Homologues of NIP3;1 = any of Carubv10001558m, Carubv10021476m
  Homologues of NIP3;2 = any of Carubv10017763m, Carubv10026881m, Carubv10017571m, Carubv10023789m, Carubv10014353m, Carubv10017773m, Carubv10017830m, Carubv10023768m, Carubv10005414m, Carubv10025207m, Carubv10001627m, Carubv10005443m, Carubv10023782m, Carubv10009929m
Leads to: step 1

3. Arsenite import by NRAMP1
Inputs: arsenite(3-) [extracellular region]
Outputs: arsenite(3-) [cytosol]
Catalyst: Homologues of NRAMP1 [plasma membrane], arsenite transmembrane transporter activity
Where:
  Homologues of NRAMP1 = any of Carubv10021908m, Carubv10008854m
Leads to: step 1

4. Arsenate import by PT8
Inputs: arsenate [extracellular region]
Outputs: arsenate [cytosol]
Catalyst: Homologues of PT8 [plasma membrane], arsenate ion transmembrane transporter activity
Where:
  arsenate = arsenic acid
  Homologues of PT8 = any of Carubv10018969m, Carubv10027694m, Carubv10002484m, Carubv10027822m, Carubv10028434m, Carubv10025365m, Carubv10028623m, Carubv10028320m, Carubv10022969m

5. Arsenate import by PT1
Inputs: arsenate [extracellular region]
Outputs: arsenate [cytosol]
Catalyst: Homologues of PT8 [plasma membrane], arsenate ion transmembrane transporter activity

6. DMAA import
Inputs: DMAA [extracellular region]
Outputs: DMAA [cytosol]
Catalyst: Homologues of Lsi1 [plasma membrane], obsolete inorganic molecular entity transmembrane transporter activity
Where:
  DMAA = dimethylarsinic acid

7. MMAA import
Inputs: MMAA [extracellular region]
Outputs: MMAA [cytosol]
Where:
  MMAA = methylarsonic acid

8. Arsenate import by PT4
Inputs: arsenate [extracellular region]
Outputs: arsenate [cytosol]
Catalyst: Homologues of PT8 [plasma membrane], arsenate ion transmembrane transporter activity

Members (32): Carubv10001558m, Carubv10001627m, Carubv10002484m, Carubv10005365m, Carubv10005388m, Carubv10005414m, Carubv10005443m, Carubv10008854m, Carubv10008913m, Carubv10009929m, Carubv10010843m, Carubv10014353m, Carubv10017571m, Carubv10017763m, Carubv10017773m, Carubv10017830m, Carubv10018969m, Carubv10021476m, Carubv10021908m, Carubv10022969m, Carubv10023768m, Carubv10023782m, Carubv10023789m, Carubv10025207m, Carubv10025365m, Carubv10025497m, Carubv10026881m, Carubv10027694m, Carubv10027822m, Carubv10028320m, Carubv10028434m, Carubv10028623m